Insect hormone biosynthesis - Frieseomelitta varia
KEGG pathway fvi00981
Organism: Frieseomelitta varia (Eukaryotes > Animals > Insects > Hymenoptera)
Projected from a reference pathway through KEGG orthologs, so not all of it need apply to this organism.
Class: Metabolism > Metabolism of terpenoids and polyketides

[Molting hormone biosynthesis, insects, 2,22,25-trideoxyecdysone => ecdysone => 20-hydroxyecdysone (module M01013, complete in this genome)]
1) 2,22,25-Trideoxyecdysone <=> 2,22-Dideoxyecdysone (R08133, EC 1.14.-.-). Catalysed by ecdysteroid 25-hydroxylase: phtm (122533046).
2) 2,22-Dideoxyecdysone => 2-Deoxyecdysone. 2,22-Dideoxyecdysone + Oxygen + 2 Reduced adrenal ferredoxin + 2 H+ <=> 2-Deoxyecdysone + 2 Oxidized adrenal ferredoxin + H2O (R08134, EC 1.14.15.44). Catalysed by 3-dehydro-2,22-dideoxyecdysone 22-hydroxylase: dib (122538377).
3) 2-Deoxyecdysone <=> Ecdysone (R08135, EC 1.14.-.-). Catalysed by ecdysteroid 2-hydroxylase: sad (122532950).
4) Ecdysone => 20-Hydroxyecdysone. Ecdysone + Reduced acceptor + Oxygen <=> 20-Hydroxyecdysone + Acceptor + H2O (R02374, EC 1.14.99.22). Catalysed by ecdysone 20-monooxygenase: shd (122537775).

[Juvenile hormone biosynthesis, insects, farnesyl-PP => juvenile hormone III (module M01047, partly present)]
1) trans,trans-Farnesyl diphosphate => (2E,6E)-Farnesol. trans,trans-Farnesyl diphosphate + 2 H2O <=> (2E,6E)-Farnesol + 2 Orthophosphate (R08144, EC 3.1.3.-). Catalysed by farnesyl diphosphate phosphatase: 122532356.
2) (2E,6E)-Farnesol => 2-trans,6-trans-Farnesal. Reaction R03264. No gene is listed for this step.
3) 2-trans,6-trans-Farnesal => Farnesoic acid. 2-trans,6-trans-Farnesal + NAD+ + H2O <=> Farnesoic acid + NADH + H+ (R08146, EC 1.2.1.3). Catalysed by aldehyde dehydrogenase (NAD+): Aldh (122537179), 122531607.
4) Farnesoic acid => Methyl farnesoate. Farnesoic acid + S-Adenosyl-L-methionine <=> Methyl farnesoate + S-Adenosyl-L-homocysteine (R08147, EC 2.1.1.325). Catalysed by juvenile hormone-III synthase: jhamt (122533496).
5) Methyl farnesoate => Juvenile hormone III. Methyl farnesoate + [Reduced NADPH---hemoprotein reductase] + Oxygen <=> Juvenile hormone III + [Oxidized NADPH---hemoprotein reductase] + H2O (R08148, EC 1.14.14.127). Catalysed by methyl farnesoate epoxidase / farnesoate epoxidase: 122530826, 122533892.
6) From the product of step 3: Farnesoic acid => Juvenile hormone III acid. Farnesoic acid + [Reduced NADPH---hemoprotein reductase] + Oxygen <=> Juvenile hormone III acid + [Oxidized NADPH---hemoprotein reductase] + H2O (R10925, EC 1.14.14.128). Catalysed by methyl farnesoate epoxidase / farnesoate epoxidase: 122530826, 122533892.
7) Juvenile hormone III acid => Juvenile hormone III. Juvenile hormone III acid + S-Adenosyl-L-methionine <=> Juvenile hormone III + S-Adenosyl-L-homocysteine (R08151, EC 2.1.1.325). Catalysed by juvenile hormone-III synthase: jhamt.

[Further reactions]
Juvenile hormone III => Juvenile hormone III acid. Juvenile hormone III + H2O <=> Juvenile hormone III acid + Methanol (R08149, EC 3.1.1.59). Catalysed by juvenile-hormone esterase: 122538242.
Juvenile hormone III acid => (10S)-Juvenile hormone III acid diol. Juvenile hormone III acid + H2O <=> (10S)-Juvenile hormone III acid diol (R08152). Catalysed by juvenile hormone epoxide hydrolase: 122528863.
Juvenile hormone III => (10S)-Juvenile hormone III diol. Juvenile hormone III + H2O <=> (10S)-Juvenile hormone III diol (R08153). Catalysed by juvenile hormone epoxide hydrolase: 122528863.
(10S)-Juvenile hormone III diol => (10S)-Juvenile hormone III acid diol. (10S)-Juvenile hormone III diol + H2O <=> (10S)-Juvenile hormone III acid diol + Methanol (R08150, EC 3.1.1.59). Catalysed by juvenile-hormone esterase: 122538242.
20-Hydroxyecdysone <=> 20,26-Dihydroxyecdysone (R08143, EC 1.14.-.-). Catalysed by 26-hydroxylase: Cyp18a1 (122533045).
Cholesterol => 7-Dehydrocholesterol. Cholesterol + Oxygen + NADH + H+ <=> 7-Dehydrocholesterol + NAD+ + 2 H2O (R11007, EC 1.14.19.21). Catalysed by cholesterol 7-desaturase: nvd (122532044).
7-Dehydrocholesterol <=> 14alpha-Hydroxy-5beta-cholest-7-ene-3,6-dione (R08132). Catalysed by cytochrome P450 family 307 subfamily A: 122527519.
14alpha-Hydroxy-5beta-cholest-7-ene-3,6-dione <=> 2,22-Dideoxy-3-dehydroecdysone (R08136, EC 1.14.-.-). Catalysed by ecdysteroid 25-hydroxylase: phtm.
2,22-Dideoxy-3-dehydroecdysone => 3-Dehydro-2-deoxyecdysone. 2,22-Dideoxy-3-dehydroecdysone + Oxygen + 2 Reduced adrenal ferredoxin + 2 H+ <=> 3-Dehydro-2-deoxyecdysone + 2 Oxidized adrenal ferredoxin + H2O (R08138, EC 1.14.15.44). Catalysed by 3-dehydro-2,22-dideoxyecdysone 22-hydroxylase: dib.
3-Dehydro-2-deoxyecdysone <=> 3-Dehydroecdysone (R08139, EC 1.14.-.-). Catalysed by ecdysteroid 2-hydroxylase: sad.
Cholesterol => 7-Dehydrocholesterol. Cholesterol + Oxygen + NADPH + H+ <=> 7-Dehydrocholesterol + NADP+ + 2 H2O (R11008, EC 1.14.19.21). Catalysed by cholesterol 7-desaturase: nvd.

[Modules complete in this genome]
Molting hormone biosynthesis, insects, 2,22,25-trideoxyecdysone => ecdysone => 20-hydroxyecdysone (M01013)
